Organism: Dysgonomonas hofstadii. Proteins placed by automatic annotation (unreviewed entries).

Sub-pathway: acetyl-CoA from acetate
Step 1 of 2: acetate kinase (EC 2.7.2.1). Genes: ackA (GGR21_003009, A0A840CTS3)
  acetate + ATP = acetyl phosphate + ADP [RHEA:11352]

Pathway: acetyl-CoA biosynthesis (metabolic intermediate biosynthesis) in Dysgonomonas hofstadii.
